A KEGG organism pathway
Organism: Myotis myotis (greater mouse-eared bat) (Eukaryotes > Animals > Mammals > Chiroptera)
Genes are placed on KEGG's reference pathway by orthology. The organism may not use every step.

Interactions and regulation (reference wiring, genes placed by orthology):
  PTPN1/PTPN11/PTPRF inhibits INSR.
  PTPN1/PTPN11/PTPRF inhibits IRS1 by dephosphorylation.
  INSR activates IRS1 by phosphorylation.
  IRS1 activates PIK3CB group (PIK3CB, PIK3CA, PIK3CD, PIK3R1, PIK3R2, 118675217 [PIK3R1_2_3]).
  PIK3CB group activates PRKCZ.
  118659596 [INS]/118659608 [INS]/118659612 [INS] indirectly activates RPS6KA3 group (RPS6KA3, RPS6KA6, RPS6KA2, RPS6KA1).
  118659596 [INS]/118659608 [INS]/118659612 [INS] activates INSR.
  RPS6KA3 group activates PPP1CA group (PPP1CA, PPP1CB, PPP1CC, PPP1R3B, PPP1R3D, PPP1R3A, PPP1R3C, 118666814 [PPP1C]) by phosphorylation.
  PPP1CA group activates GYS2/GYS1 by dephosphorylation.
  GYS2/GYS1 activates Starch.
  PRKCB inhibits INSR by phosphorylation.
  MTOR activates RPS6KB2 group (RPS6KB2, RPS6KB1, 118649569 [RPS6KB], 118649570 [RPS6KB]) by phosphorylation.
  RPS6KB2 group inhibits IRS1 by phosphorylation.
  GSK3B inhibits GYS2/GYS1 by phosphorylation.
  TRIB3 inhibits AKT1/AKT2/AKT3.
  PRKAA1 group (PRKAA1, PRKAA2, PRKAB2, PRKAB1, PRKAG1, PRKAG3, PRKAG2, 118666199 [PRKAB]) inhibits ACACB by phosphorylation.
  Malonyl-CoA inhibits CPT1B.
  N-Acylsphingosine activates PRKCQ/PRKCB/PRKCD and PTPA.
  PRKCQ/PRKCB/PRKCD inhibits IRS1 by phosphorylation.
  PTPA inhibits AKT1/AKT2/AKT3 by dephosphorylation.
  118659596 [INS]/118659608 [INS]/118659612 [INS] indirectly activates NR1H3/NR1H2 and SREBF1.
  INSR activates IRS2 by phosphorylation.
  IRS1 activates PIK3CB group.
  IRS2 activates PIK3CB group.
  NR1H3/NR1H2 indirectly activates SREBF1.
  SREBF1 induces expression of ACACB.
  PPP1CA group indirectly inhibits PYGL/PYGB/PYGM by dephosphorylation.
  PYGL/PYGB/PYGM indirectly activates D-Glucose.
  D-Fructose acts indirectly on PPARGC1B.
  D-Fructose indirectly activates MLXIPL/MLX/MLXIP.
  PPARGC1B activates SREBF1 and MLXIPL/MLX/MLXIP.
  MLXIPL/MLX/MLXIP induces expression of ACACB.
  D-Glucose acts indirectly on PTPA.
  PTPA activates MLXIPL/MLX/MLXIP by dephosphorylation.
  PPARGC1A activates PPARA.
  PPARA activates TRIB3.
  FOXO1 induces expression of PCK1/PCK2 and G6PC2/G6PC3/G6PC1.
  G6PC2/G6PC3/G6PC1 indirectly activates D-Glucose.
  PCK1/PCK2 indirectly activates D-Glucose.
  Malonyl-CoA inhibits CPT1A.
  Diacylglycerol activates PRKCE and IKBKB.
  PRKCE activates MAPK9 group (MAPK9, MAPK10, MAPK8, 118652068 [JNK]).
  PRKCE inhibits INSR by phosphorylation.
  MAPK9 group inhibits IRS2 by phosphorylation.
  INSR activates OGT by phosphorylation.
  IRS1 activates PIK3CB group by phosphorylation.
  PIK3CB group activates Phosphatidylinositol-3,4,5-trisphosphate.
  Phosphatidylinositol-3,4,5-trisphosphate activates PDPK1.
  PDPK1 activates AKT1/AKT2/AKT3 by phosphorylation.
  AKT1/AKT2/AKT3 activates NOS3 by phosphorylation.
  AKT1/AKT2/AKT3 inhibits GSK3B and FOXO1 by phosphorylation.
  NOS3 activates Nitric oxide.
  GYS2/GYS1 glycosylates OGT.
  GYS2/GYS1 activates (Gal)3 (GlcNAc)4 (Man)3.
  OGT inhibits IRS1, PIK3CB group, PDPK1 and AKT1/AKT2/AKT3 by glycosylation.
  OGT glycosylates NOS3, GSK3B, NR1H3/NR1H2 and MLXIPL/MLX/MLXIP.
  PTEN/118677363 [PTEN] inhibits Phosphatidylinositol-3,4,5-trisphosphate by dephosphorylation.
  OGA indirectly inhibits OGT.
  IL6 indirectly activates STAT3.
  STAT3 induces expression of SOCS3.
  SOCS3 indirectly inhibits IRS1.
  Nitric oxide inhibits IRS1.
  118679652 [TNF] activates TNFRSF1A.
  TNFRSF1A indirectly activates MAPK9 group and IKBKB.
  IKBKB phosphorylates NFKBIA.
  IKBKB inhibits IRS1 by phosphorylation.
  NFKBIA dissociates from NFKB1/RELA.
  NFKB1/RELA indirectly activates NOS3.
  NFKB1/RELA induces expression of IL6 and 118679652 [TNF].
  NOS3 indirectly activates Nitric oxide.
  MAPK9 group inhibits IRS1 by phosphorylation.
  SOCS3 acts indirectly on SREBF1.
  SOCS3 inhibits IRS1 and IRS2.
  SREBF1 indirectly inhibits IRS2.
  IKBKB inhibits IRS2 by phosphorylation.
  OGT glycosylates CRTC2 and FOXO1.
  CRTC2 activates CREB1 group (CREB1, CREB3L3, CREB3L1, CREB3L2, CREB3, CREB3L4, CREB5).
  CREB1 group indirectly activates PPARGC1A.
  PPARGC1A activates OGT.

Genes:
  PYGL (118655134): glycogen phosphorylase, liver form [K00688; EC 2.4.1.1]
  PYGB (118662594): glycogen phosphorylase, brain form [K00688; EC 2.4.1.1]
  PYGM (118665350): glycogen phosphorylase, muscle form [K00688; EC 2.4.1.1]
  GYS2 (118651519): glycogen [starch] synthase, liver isoform X1 [K00693; EC 2.4.1.11]
  GYS1 (118655404): glycogen [starch] synthase, muscle [K00693; EC 2.4.1.11]
  GFPT2 (118658272): glutamine--fructose-6-phosphate aminotransferase [isomerizing] 2 [K00820; EC 2.6.1.16]
  GFPT1 (118668905): glutamine--fructose-6-phosphate aminotransferase [isomerizing] 1 isoform X1 [K00820; EC 2.6.1.16]
  PIK3CB (118668125): phosphatidylinositol 4,5-bisphosphate 3-kinase catalytic subunit beta isoform isoform X1 [K00922; EC 2.7.1.153]
  PIK3CA (118675045): phosphatidylinositol 4,5-bisphosphate 3-kinase catalytic subunit alpha isoform isoform X1 [K00922; EC 2.7.1.153]
  PIK3CD (118677590): phosphatidylinositol 4,5-bisphosphate 3-kinase catalytic subunit delta isoform isoform X1 [K00922; EC 2.7.1.153]
  G6PC2 (118662103): glucose-6-phosphatase 2 isoform X1 [K01084; EC 3.1.3.9]
  G6PC3 (118671425): glucose-6-phosphatase 3 isoform X1 [K01084; EC 3.1.3.9]
  G6PC1 (118671469): glucose-6-phosphatase isoform X1 [K01084; EC 3.1.3.9]
  PTEN (118670001): phosphatidylinositol 3,4,5-trisphosphate 3-phosphatase and dual-specificity protein phosphatase PTEN isoform X1 [K01110; EC 3.1.3.16, 3.1.3.48, 3.1.3.67]
  118677363: LOW QUALITY PROTEIN: phosphatidylinositol 3,4,5-trisphosphate 3-phosphatase and dual-specificity protein phosphatase PTEN-like [K01110; EC 3.1.3.16, 3.1.3.48, 3.1.3.67]
  PCK1 (118663538): phosphoenolpyruvate carboxykinase, cytosolic [GTP] [K01596; EC 4.1.1.32]
  PCK2 (118678882): phosphoenolpyruvate carboxykinase [GTP], mitochondrial [K01596; EC 4.1.1.32]
  ACACB (118678332): acetyl-CoA carboxylase 2 isoform X1 [K01946; EC 6.4.1.2, 6.3.4.14, 2.1.3.15]
  NFKB1 (118671867): nuclear factor NF-kappa-B p105 subunit isoform X1 [K02580]
  PIK3R1 (118656203): phosphatidylinositol 3-kinase regulatory subunit alpha isoform X1 [K02649]
  PIK3R2 (118657573): phosphatidylinositol 3-kinase regulatory subunit beta isoform X1 [K02649]
  118675217: phosphatidylinositol 3-kinase regulatory subunit gamma isoform X1 [K02649]
  GSK3B (118675932): glycogen synthase kinase-3 beta isoform X1 [K03083; EC 2.7.11.26]
  118679652: tumor necrosis factor superfamily, member 2 [K03156]
  TNFRSF1A (118649937): tumor necrosis factor receptor superfamily member 1A [K03158]
  RPS6KA3 (118653707): ribosomal protein S6 kinase alpha-3 isoform X1 [K04373; EC 2.7.11.1]
  RPS6KA6 (118654110): ribosomal protein S6 kinase alpha-6 isoform X1 [K04373; EC 2.7.11.1]
  RPS6KA2 (118660397): ribosomal protein S6 kinase alpha-2 isoform X1 [K04373; EC 2.7.11.1]
  RPS6KA1 (118675865): ribosomal protein S6 kinase alpha-1 isoform X1 [K04373; EC 2.7.11.1]
  118652068: mitogen-activated protein kinase 9-like [K04440; EC 2.7.11.24]
  MAPK9 (118657754): mitogen-activated protein kinase 9 isoform X1 [K04440; EC 2.7.11.24]
  MAPK10 (118670993): mitogen-activated protein kinase 10 isoform X1 [K04440; EC 2.7.11.24]
  MAPK8 (118679322): mitogen-activated protein kinase 8 isoform X1 [K04440; EC 2.7.11.24]
  AKT1 (118655031): RAC-alpha serine/threonine-protein kinase isoform X1 [K04456; EC 2.7.11.1]
  AKT2 (118674834): RAC-beta serine/threonine-protein kinase [K04456; EC 2.7.11.1]
  AKT3 (118678909): RAC-gamma serine/threonine-protein kinase isoform X1 [K04456; EC 2.7.11.1]
  118659596: insulin [K04526]
  118659608: insulin [K04526]
  118659612: insulin [K04526]
  INSR (118659286): insulin receptor isoform X1 [K04527; EC 2.7.10.1]
  118649569: LOW QUALITY PROTEIN: ribosomal protein S6 kinase beta-2-like [K04688; EC 2.7.11.1]
  118649570: ribosomal protein S6 kinase beta-2-like [K04688; EC 2.7.11.1]
  RPS6KB2 (118665219): ribosomal protein S6 kinase beta-2 [K04688; EC 2.7.11.1]
  RPS6KB1 (118671643): ribosomal protein S6 kinase beta-1 isoform X1 [K04688; EC 2.7.11.1]
  STAT3 (118671501): signal transducer and activator of transcription 3 isoform X1 [K04692]
  SOCS3 (118671119): suppressor of cytokine signaling 3 [K04696]
  NFKBIA (118677878): NF-kappa-B inhibitor alpha [K04734]
  RELA (118665292): transcription factor p65 [K04735]
  IL6 (118666134): interleukin-6 [K05405]
  PTPRF (118675287): receptor-type tyrosine-protein phosphatase F isoform X1 [K05695; EC 3.1.3.48]
  PTPN1 (118662717): tyrosine-protein phosphatase non-receptor type 1 isoform X1 [K05696; EC 3.1.3.48]
  CREB1 (118661646): cyclic AMP-responsive element-binding protein 1 isoform X1 [K05870]
  PRKCD (118667983): protein kinase C delta type isoform X1 [K06068; EC 2.7.11.13]
  CD36 (118666052): platelet glycoprotein 4 [K06259]
  PPP1CA (118665223): serine/threonine-protein phosphatase PP1-alpha catalytic subunit [K06269; EC 3.1.3.16]
  118666814: serine/threonine-protein phosphatase PP1-gamma catalytic subunit A-like [K06269; EC 3.1.3.16]
  PPP1CB (118669147): serine/threonine-protein phosphatase PP1-beta catalytic subunit isoform X1 [K06269; EC 3.1.3.16]
  PPP1CC (118678222): serine/threonine-protein phosphatase PP1-gamma catalytic subunit [K06269; EC 3.1.3.16]
  PDPK1 (118656443): 3-phosphoinositide-dependent protein kinase 1 isoform X1 [K06276; EC 2.7.11.1]
  IRS2 (118651692): insulin receptor substrate 2 isoform X1 [K07187]
  PPP1R3B (118651060): protein phosphatase 1 regulatory subunit 3B isoform X1 [K07189]
  PPP1R3D (118663426): protein phosphatase 1 regulatory subunit 3D [K07189]
  PPP1R3A (118666491): protein phosphatase 1 regulatory subunit 3A [K07189]
  PPP1R3C (118669965): protein phosphatase 1 regulatory subunit 3C [K07189]
  SLC2A4 (118672052): solute carrier family 2, facilitated glucose transporter member 4 isoform X1 [K07191]
  SREBF1 (118649348): sterol regulatory element-binding protein 1 isoform X1 [K07197]
  PRKAA1 (118656158): 5'-AMP-activated protein kinase catalytic subunit alpha-1 isoform X1 [K07198; EC 2.7.11.31]
  PRKAA2 (118677140): 5'-AMP-activated protein kinase catalytic subunit alpha-2 isoform X1 [K07198; EC 2.7.11.31]
  118666199: 5'-AMP-activated protein kinase, regulatory beta subunit [K07199]
  PRKAB2 (118673358): 5'-AMP-activated protein kinase subunit beta-2 isoform X1 [K07199]
  PRKAB1 (118678171): 5'-AMP-activated protein kinase subunit beta-1 [K07199]
  PRKAG1 (118650976): 5'-AMP-activated protein kinase subunit gamma-1 [K07200]
  PRKAG3 (118661979): 5'-AMP-activated protein kinase subunit gamma-3 isoform X1 [K07200]
  PRKAG2 (118679408): 5'-AMP-activated protein kinase subunit gamma-2 isoform X1 [K07200]
  FOXO1 (118649960): forkhead box protein O1 [K07201]
  PPARGC1A (118667239): peroxisome proliferator-activated receptor gamma coactivator 1-alpha [K07202]
  MTOR (118675322): serine/threonine-protein kinase mTOR isoform X1 [K07203; EC 2.7.11.1]
  IKBKB (118650776): inhibitor of nuclear factor kappa-B kinase subunit beta isoform X1 [K07209; EC 2.7.11.10]
  PTPN11 (118678341): tyrosine-protein phosphatase non-receptor type 11 isoform X1 [K07293; EC 3.1.3.48]
  PPARA (118651250): peroxisome proliferator-activated receptor alpha isoform X1 [K07294]
  SLC2A1 (118675371): solute carrier family 2, facilitated glucose transporter member 1 [K07299]
  SLC2A2 (118677395): MFS transporter, SP family, solute carrier family 2 (facilitated glucose transporter), member 2 [K07593]
  NR1H2 (118655406): oxysterols receptor LXR-beta [K08535]
  NR1H3 (118665063): oxysterols receptor LXR-alpha isoform X1 [K08536]
  SLC27A1 (118657895): long-chain fatty acid transport protein 1 isoform X1 [K08745; EC 6.2.1.-]
  SLC27A4 (118667005): long-chain fatty acid transport protein 4 isoform X1 [K08745; EC 6.2.1.-]
  SLC27A2 (118651662): very long-chain acyl-CoA synthetase [K08746; EC 6.2.1.-, 6.2.1.3]
  SLC27A5 (118657417): bile acyl-CoA synthetase [K08748; EC 6.2.1.7]
  SLC27A6 (118656744): long-chain fatty acid transport protein 6 isoform X1 [K08749]
  CPT1A (118665190): carnitine O-palmitoyltransferase 1, liver isoform isoform X1 [K08765; EC 2.3.1.21]
  SLC27A3 (118672950): solute carrier family 27 (fatty acid transporter), member 3 [K08772; EC 6.2.1.-]
  CREB5 (118666077): cyclic AMP-responsive element-binding protein 5 isoform X1 [K09047]
  CREB3L3 (118658839): cyclic AMP-responsive element-binding protein 3-like protein 3 isoform X1 [K09048]
  CREB3L1 (118665089): cyclic AMP-responsive element-binding protein 3-like protein 1 [K09048]
  CREB3L2 (118666355): cyclic AMP-responsive element-binding protein 3-like protein 2 [K09048]
  CREB3 (118667339): cyclic AMP-responsive element-binding protein 3 isoform X1 [K09048]
  CREB3L4 (118673054): cyclic AMP-responsive element-binding protein 3-like protein 4 [K09048]
  MLXIPL (118656418): carbohydrate-responsive element-binding protein isoform X1 [K09113]
  MLX (118671496): max-like protein X isoform X1 [K09113]
  MLXIP (118678625): MLX-interacting protein isoform X1 [K09113]
  OGT (118653673): UDP-N-acetylglucosamine--peptide N-acetylglucosaminyltransferase 110 kDa subunit isoform X1 [K09667; EC 2.4.1.255]
  AGT (118678933): angiotensinogen [K09821]
  NOS3 (118679429): nitric oxide synthase, endothelial [K13242; EC 1.14.13.39]
  OGA (118669820): protein O-GlcNAcase isoform X1 [K15719; EC 3.2.1.169, 2.3.1.48]
  IRS1 (118661524): insulin receptor substrate 1 [K16172]
  CRTC2 (118672873): CREB-regulated transcription coactivator 2 isoform X1 [K16333]
  PTPA (118666978): serine/threonine-protein phosphatase 2A activator [K17605]
  TBC1D4 (118651779): TBC1 domain family member 4 isoform X1 [K17902]
  PPARGC1B (118658355): peroxisome proliferator-activated receptor gamma coactivator 1-beta [K17962]
  PRKCE (118669039): protein kinase C epsilon type isoform X1 [K18050; EC 2.7.11.13]
  PRKCQ (118672194): protein kinase C theta type isoform X1 [K18052; EC 2.7.11.13]
  PRKCZ (118655597): protein kinase C zeta type isoform X1 [K18952; EC 2.7.11.13]
  TRIB3 (118663435): tribbles homolog 3 [K19518]
  CPT1B (118657394): carnitine O-palmitoyltransferase 1, muscle isoform isoform X1 [K19523; EC 2.3.1.21]
  PRKCB (118655815): protein kinase C beta type isoform X1 [K19662; EC 2.7.11.13]

Name of this pathway: Insulin resistance - Myotis myotis (greater mouse-eared bat)
KEGG pathway mmyo04931
Class: Human Diseases > Endocrine and metabolic disease
